5-phospho-alpha-D-ribose 1-diphosphate biosynthesis in Desulfuribacillus stibiiarsenatis

Class: Metabolic intermediate biosynthesis. Proteins placed by automatic annotation (unreviewed entries).

Sub-pathway: 5-phospho-alpha-D-ribose 1-diphosphate from D-ribose 5-phosphate (route I)
Step 1 of 1: ribose-phosphate diphosphokinase (EC 2.7.6.1). Genes: prs (BHU72_11070, A0A1E5L327)
  D-ribose 5-phosphate + ATP = 5-phospho-alpha-D-ribose 1-diphosphate + AMP + H(+) [RHEA:15609]

Not placed at a step:
Member: phosphopentomutase (EC 5.4.2.7). Genes: deoB (BHU72_02550, A0A1E5L6R7)
  alpha-D-ribose 1-phosphate = D-ribose 5-phosphate [RHEA:18793]
  2-deoxy-alpha-D-ribose 1-phosphate = 2-deoxy-D-ribose 5-phosphate [RHEA:27658]
